Organism: Ethanoligenens harbinense YUAN-3. Proteins placed by automatic annotation (unreviewed entries).

Sub-pathway: (S)-dihydroorotate from bicarbonate
Step 1 of 3: carbamoyl-phosphate synthase (glutamine-hydrolyzing) (EC 6.3.5.5); glutaminase (EC 3.5.1.2). Genes: carA (Ethha_0016, E6U5E0)
  hydrogencarbonate + L-glutamine + 2 ATP + H2O = carbamoyl phosphate + L-glutamate + 2 ADP + phosphate + 2 H(+) [RHEA:18633]
  L-glutamine + H2O = L-glutamate + NH4(+) [RHEA:15889]
Step 1 of 3: carbamoyl-phosphate synthase (glutamine-hydrolyzing) (EC 6.3.5.5); carbamoyl-phosphate synthase (ammonia) (EC 6.3.4.16). Genes: carB (Ethha_0017, E6U5E1)
  hydrogencarbonate + L-glutamine + 2 ATP + H2O = carbamoyl phosphate + L-glutamate + 2 ADP + phosphate + 2 H(+) [RHEA:18633]
  hydrogencarbonate + NH4(+) + 2 ATP = carbamoyl phosphate + 2 ADP + phosphate + 2 H(+) [RHEA:18029]
Step 2 of 3: aspartate carbamoyltransferase (EC 2.1.3.2). Genes: pyrB (Ethha_1531, E6U848)
  carbamoyl phosphate + L-aspartate = N-carbamoyl-L-aspartate + phosphate + H(+) [RHEA:20013]
Step 3 of 3: dihydroorotase (EC 3.5.2.3). Genes: pyrC (Ethha_0014, E6U5D8)
  (S)-dihydroorotate + H2O = N-carbamoyl-L-aspartate + H(+) [RHEA:24296]

Sub-pathway: orotate from (S)-dihydroorotate (NAD(+) route)
Step 1 of 1: dihydroorotate dehydrogenase (NAD(+)) (EC 1.3.1.14). Genes: pyrD (Ethha_0019, E6U5E3)
  (S)-dihydroorotate + NAD(+) = orotate + NADH + H(+) [RHEA:13513]
  (S)-dihydroorotate + A = orotate + AH2 [RHEA:18073]

Sub-pathway: UMP from orotate
Step 1 of 2: orotate phosphoribosyltransferase (EC 2.4.2.10). Genes: pyrE (Ethha_2497, E6U5X3)
  orotidine 5'-phosphate + diphosphate = orotate + 5-phospho-alpha-D-ribose 1-diphosphate [RHEA:10380]
Step 2 of 2: orotidine-5'-phosphate decarboxylase (EC 4.1.1.23). Genes: pyrF (Ethha_0015, E6U5D9)
  orotidine 5'-phosphate + H(+) = UMP + CO2 [RHEA:11596]

Pathway: UMP biosynthesis via de novo pathway (pyrimidine metabolism) in Ethanoligenens harbinense YUAN-3.
